Pyridoxine 5'-phosphate biosynthesis in Streptomyces tateyamensis

Class: Cofactor biosynthesis. Proteins placed by automatic annotation (unreviewed entries).

Sub-pathway: pyridoxine 5'-phosphate from D-erythrose 4-phosphate
Step 3 of 5: phosphoserine transaminase (EC 2.6.1.52). Genes: serC (C7C46_06415, A0A2V4P5C5)
  4-(phosphooxy)-L-threonine + 2-oxoglutarate = (R)-3-hydroxy-2-oxo-4-phosphooxybutanoate + L-glutamate [RHEA:16573]
  O-phospho-L-serine + 2-oxoglutarate = 3-phosphooxypyruvate + L-glutamate [RHEA:14329]
